7-cyano-7-deazaguanine biosynthesis in Xylanibacillus composti

Class: Purine metabolism. Proteins placed by automatic annotation (unreviewed entries).

Member: 6-carboxytetrahydropterin synthase (EC 4.1.2.50). Genes: ygcM (XYCOK13_41180, A0A8J4H5P4)
  7,8-dihydroneopterin 3'-triphosphate + H2O = 6-carboxy-5,6,7,8-tetrahydropterin + triphosphate + acetaldehyde + 2 H(+) [RHEA:27966]
